L-methionine biosynthesis via salvage pathway in Mycolicibacterium moriokaense

Class: Amino-acid biosynthesis. Proteins placed by automatic annotation (unreviewed entries).

Sub-pathway: S-methyl-5-thio-alpha-D-ribose 1-phosphate from S-methyl-5'-thioadenosine (phosphorylase route)
Step 1 of 1: S-methyl-5'-thioadenosine phosphorylase (EC 2.4.2.28). Genes: mtnP (C8E89_10681, A0A318HH47)
  S-methyl-5'-thioadenosine + phosphate = 5-(methylsulfanyl)-alpha-D-ribose 1-phosphate + adenine [RHEA:11852]

Not placed at a step:
Other members. Genes: C8E89_12153 (A0A318HA50)
